EMBL GEMs Marinobacter santoriniensis NKSG1: Anaplerotic Reactions
Organism: Marinobacter santoriniensis NKSG1
7 reactions and 10 genes.
The model file names no subsystems; reactions are grouped by the subsystem or pathway that their identifiers have in BiGG, VMH, KEGG or MetaCyc, so a group may be only a fragment of its pathway.

- Isocitrate -> Glyoxylate + Succinate in the cytosol. Isocitrate lyase (EC 4.1.3.1), encoded by WP_008939591.1.
- Acetyl-CoA + Glyoxylate + H2O -> CoA + H+ + L-Malate in the cytosol. Malate synthase (EC 2.3.3.9), encoded by WP_008938691.1.
- L-Malate + NAD+ -> CO2 + NADH + Pyruvate in the cytosol. Malic enzyme (NAD) (EC 1.1.1.39), encoded by WP_008940765.1.
- H2O + Diphosphate -> H+ + 2 Phosphate in the cytosol. Inorganic diphosphatase (EC 3.6.1.1), encoded by WP_008939567.1 or WP_008940316.1 or WP_040886631.1.
- H2O + Inorganic triphosphate -> H+ + Phosphate + Diphosphate in the cytosol. Inorganic triphosphatase (EC 3.6.1.25), encoded by WP_008940316.1 or WP_040886631.1.
- CO2 + H2O + Phosphoenolpyruvate -> H+ + Oxaloacetate + Phosphate in the cytosol. Phosphoenolpyruvate carboxylase (EC 4.1.1.31), encoded by WP_083870906.1.
- ATP + Oxaloacetate -> ADP + CO2 + Phosphoenolpyruvate in the cytosol. Phosphoenolpyruvate carboxykinase (EC 4.1.1.49), encoded by WP_008937795.1 or WP_008939821.1 or WP_008940462.1.

Genes: WP_008939591.1, WP_008938691.1, WP_008940765.1, WP_008939567.1, WP_008940316.1, WP_040886631.1, WP_083870906.1, WP_008937795.1, WP_008939821.1, WP_008940462.1